Cysteine and methionine metabolism in uncultured Gardnerella sp.
Subsystem of 293424.21 (emmamglass/bacterialvaginosis_interactions), a genome-scale metabolic model of uncultured Gardnerella sp.. It holds 24 reactions and 29 genes.
The model file names no subsystems; reactions are grouped by the subsystem or pathway that their identifiers have in BiGG, VMH, KEGG or MetaCyc, so a group may be only a fragment of its pathway.
Gene identifiers with a prefix, such as mcub:MCBB_1047, appear to be sequence matches in KEGG and can belong to other species.

reaction | equation | compartment | EC | gene rule | PMID
Homoserine O-Succinyltransferase | Succinyl-CoA + L-Homoserine -> CoA + O-Succinyl-L-homoserine | cytosol | 2.3.1.46 | mcub:MCBB_1047 or lkf:DNL43_08255 | -
METBALT-RXN | H2O + O-Succinyl-L-homoserine -> 2-Oxobutyrate + NH3 + Succinate + H+ | cytosol | 2.5.1.48, 4.3.1.- | lor:AYI71_14770 | -
O-Succinylhomoserine (Thiol)-Lyase | L-Cysteine + O-Succinyl-L-homoserine -> Succinate + H+ + (2R)-2-azaniumyl-4-{[(2R)-2-azaniumyl-2-carboxylatoethyl]sulfanyl}butanoate | cytosol | 2.5.1.48, 4.2.99.9 | lor:AYI71_14770 | -
Beta-cystathionase | (2R)-2-azaniumyl-4-{[(2R)-2-azaniumyl-2-carboxylatoethyl]sulfanyl}butanoate + H2O -> Homocysteine + NH3 + Pyruvate | cytosol | 4.4.1.8 | lor:AYI71_14775 or lre:Lreu_0293 or lre:Lreu_1912 or fia:NA23_01565 | -
L-Cystine L-Cysteine-Lyase (Deaminating) | L-Cystine + H2O <-> Thiocysteine + NH3 + Pyruvate | cytosol | 4.4.1.1, 4.4.1.8 | lor:AYI71_14775 or lre:Lreu_0293 or frc:KX01_525 or lre:Lreu_1912 or fia:NA23_01565 | -
5-Methyltetrahydropteroyltriglutamate---Homocysteine S-Methyltransferase | 5-Methyltetrahydropteroyltri-L-glutamate + Homocysteine -> Tetrahydropteroyltri-L-glutamate + L-Methionine | cytosol | 2.1.1.14 | lff:LBFF_0396 or lgn:ABM34_06415 | -
2-keto-4-methylthiobutyrate transamination | 4-methylthio 2-oxobutyrate + L-Glutamate <-> L-Methionine + 2-Oxoglutarate | cytosol | 2.6.1.5, 2.6.1.57 | mdv:C5Q96_00430 | -
L-Cysteate:2-oxoglutarate aminotransferase | L-Cysteate + 2-Oxoglutarate <-> 3-Sulfopyruvate + L-Glutamate | cytosol | 2.6.1.1 | tna:CTN_1319 | -
3-Sulfino-L-Alanine:2-Oxoglutarate Aminotransferase | 3-Sulfinoalanine + 2-Oxoglutarate <-> 3-Sulfinopyruvate + L-Glutamate | cytosol | 2.6.1.1 | tna:CTN_1319 | -
CGT | L-Glutamate + Mercaptopyruvate <-> 2-Oxoglutarate + L-Cysteine | cytosol | 2.6.1.1, 2.6.1.3 | tna:CTN_1319 | -
L-Cysteine Hydrogen-Sulfide-Lyase (Deaminating; Pyruvate-Forming) | H2O + L-Cysteine -> NH3 + Pyruvate + H+ + H2S | cytosol | 4.1.99.1, 4.4.1.1, 4.4.1.28 | lor:AYI71_14775 or lre:Lreu_0293 or frc:KX01_525 or lre:Lreu_1912 or fia:NA23_01565 | -
O-Acetyl-L-Homoserine:Hydrogen Sulfide S-(3-Amino-3-Carboxypropyl)Transferase | H2S + O-Acetyl-L-homoserine -> Acetate + Homocysteine | cytosol | 2.5.1.49, 4.2.99.10 | lpg:BB562_05050 | -
Cysteine Synthase | H2S + O-Acetyl-L-serine -> Acetate + L-Cysteine | cytosol | 2.5.1.47, 2.5.1.65 | pfla:Pflav_073950 | -
O-Acetyl-L-Homoserine Succinate-Lyase (Adding Cysteine) | L-Cysteine + O-Acetyl-L-homoserine -> Acetate + H+ + Cystathionine | cytosol | 2.5.1.48 | lor:AYI71_14770 | -
Glutathione:L-Cystine Oxidoreductase | 2 GSH + L-Cystine <-> 2 L-Cysteine + Oxidized glutathione | cytosol | 1.8.4.4 | - | -
L-methionine:oxidized-thioredoxin S-oxidoreductase | H2O + L-Methionine + trdox <-> L-Methionine S-oxide + trdrd | cytosol | 1.8.4.13, 1.8.4.14 | lor:AYI71_01735 | -
Methionine Adenosyltransferase | H2O + ATP + L-Methionine -> Phosphate + PPi + S-Adenosyl-L-methionine + H+ | cytosol | 2.5.1.6 | lre:Lreu_1296 | -
DNA (cytosine-5-)-methyltransferase | DNA cytosine + S-Adenosyl-L-methionine <-> DNA 5-methylcytosine + S-Adenosyl-homocysteine + H+ | cytosol | 2.1.1.37 | mani:DP067_03585 or echg:FY206_05140 or mbh:MMB_0688 or ank:AnaeK_3948 | -
S-Adenosyl-L-homocysteine homocysteinylribohydrolase | H2O + S-Adenosyl-homocysteine <-> S-Ribosylhomocysteine + Adenine | cytosol | 3.2.2.9 | lre:Lreu_0602 or bagr:BA6348_10110 | -
5'-methylthioadenosine nucleosidase | 5-Methylthioadenosine + H2O <-> 5-Methylthio-D-ribose + Adenine | cytosol | 3.2.2.16, 3.2.2.9 | lre:Lreu_0602 or bagr:BA6348_10110 | -
S-Methyl-5'-Thioadenosine:Phosphate S-Methyl-5-Thio-Alpha-D-Ribosyl-Transferase | methylthioribose-1-phosphate + Adenine -> Phosphate + 5-Methylthioadenosine | cytosol | 2.4.2.28 | thep:DYI95_005460 | -
Acetyl-CoA:L-homoserine O-acetyltransferase | Acetyl-CoA + L-Homoserine -> O-Acetyl-L-homoserine + CoA | cytosol | 2.3.1.31 | mcub:MCBB_1047 or lkf:DNL43_08255 | -
Serine Acetyltransferase | Acetyl-CoA + L-Serine <-> O-Acetyl-L-serine + CoA | cytosol | 2.3.1.30 | bfs:BF9343_2716 or mem:Memar_0453 | -
3-Mercaptolactate:NAD+ oxidoreductase | 3-Mercaptolactate + NAD <-> Mercaptopyruvate + NADH + H+ | cytosol | 1.1.1.27 | lre:Lreu_1394 or lrr:N134_01005 or lrt:LRI_0694 or lrt:LRI_1194 | -